Pathway: alpha-Linolenic acid metabolism - Pseudoliparis swirei (Mariana hadal snailfish)
KEGG pathway pswi00592
Organism: Pseudoliparis swirei (Mariana hadal snailfish) (Eukaryotes > Animals > Fishes > other Teleostei)
Genes are placed on KEGG's reference pathway by orthology. The organism may not use every step.
Class: Metabolism > Lipid metabolism

[Reactions]
OPC8-CoA => trans-2-Enoyl-OPC8-CoA. OPC8-CoA + FAD <=> trans-2-Enoyl-OPC8-CoA + FADH2 (R07888, EC 1.3.3.6). Catalysed by acyl-CoA oxidase: acox1 (130189994), acox3 (130211705).
3-Oxo-OPC8-CoA => OPC6-CoA. OPC6-CoA + Acetyl-CoA <=> CoA + 3-Oxo-OPC8-CoA (R07891, EC 2.3.1.16). Catalysed by acetyl-CoA acyltransferase 1: 130189770, acaa1 (130189937), 130190992, 130191056, 130191063.
OPC6-CoA => trans-2-Enoyl-OPC6-CoA. OPC6-CoA + FAD <=> trans-2-Enoyl-OPC6-CoA + FADH2 (R07892, EC 1.3.3.6). Catalysed by acyl-CoA oxidase: acox1, acox3.
3-Oxo-OPC6-CoA => OPC4-CoA. OPC4-CoA + Acetyl-CoA <=> CoA + 3-Oxo-OPC6-CoA (R07895, EC 2.3.1.16). Catalysed by acetyl-CoA acyltransferase 1: 130189770, acaa1, 130190992, 130191056, 130191063.
OPC4-CoA => trans-2-Enoyl-OPC4-CoA. OPC4-CoA + FAD <=> trans-2-Enoyl-OPC4-CoA + FADH2 (R07896, EC 1.3.3.6). Catalysed by acyl-CoA oxidase: acox1, acox3.
3-Oxo-OPC4-CoA => (+)-7-Isojasmonic acid CoA. (+)-7-Isojasmonic acid CoA + Acetyl-CoA <=> CoA + 3-Oxo-OPC4-CoA (R07899, EC 2.3.1.16). Catalysed by acetyl-CoA acyltransferase 1: 130189770, acaa1, 130190992, 130191056, 130191063.
(9Z,12Z,15Z)-Octadecatrienoic acid => Stearidonic acid. (9Z,12Z,15Z)-Octadecatrienoic acid + Reduced acceptor + Oxygen <=> Stearidonic acid + Acceptor + 2 H2O (R07861, EC 1.14.19.-). Catalysed by acyl-CoA 6-desaturase (Delta-6 desaturase): fads2 (130195900).
Phosphatidylcholine => (9Z,12Z,15Z)-Octadecatrienoic acid. Phosphatidylcholine + H2O <=> 1-Acyl-sn-glycero-3-phosphocholine + (9Z,12Z,15Z)-Octadecatrienoic acid (R07859, EC 3.1.1.4). Catalysed by secretory phospholipase A2: pla2g10 (130188484), pla2g12a (130190418), 130190471, 130196107, pla2g1b (130196445), 130197398, 130204895, pla2g3 (130205070), 130205666, pla2g12b (130207424), proca1 (130210414); phospholipase B1, membrane-associated: 130201444, si:dkey-177p2.18 (130202261), 130203022; cytosolic phospholipase A2: 130188979, 130194399, pla2g4f.1 (130207552), 130207553, 130207554; calcium-independent phospholipase A2: pla2g6 (130189716); HRAS-like suppressor 3: 130201209, 130201210, 130201713, 130209209.
Phosphatidylcholine => (9Z,12Z,15Z)-Octadecatrienoic acid. Phosphatidylcholine + H2O <=> 2-Acyl-sn-glycero-3-phosphocholine + (9Z,12Z,15Z)-Octadecatrienoic acid (R07860, EC 3.1.1.32). Catalysed by HRAS-like suppressor 3: 130201209, 130201210, 130201713, 130209209.
